Bile acid biosynthesis in Muntiacus reevesi

Class: Lipid metabolism. Proteins placed by automatic annotation (unreviewed entries).

Other members. Genes: FD755_016503 (A0A5N3XEN1)
